# Pag.A08G002132.1.v3.1
Organism: Populus alba x Populus glandulosa

Ligands in cell-cell communication lists:
- Pag.A08G001494.4.v3.1: listed by PlantPhoneDB; from orthologs
- Pag.A08G001494.6.v3.1: listed by PlantPhoneDB; from orthologs